Galactose metabolism in Muricoccus pecuniae

Class: Carbohydrate metabolism. Proteins placed by automatic annotation (unreviewed entries).

Member: UDP-glucose 4-epimerase (EC 5.1.3.2). Genes: FHS87_002059 (A0A840Y5G0), FHS87_000328 (A0A840Y7I2)
  UDP-alpha-D-glucose = UDP-alpha-D-galactose [RHEA:22168]
